L-proline biosynthesis in Flavobacterium stagni

Class: Amino-acid biosynthesis. Proteins placed by automatic annotation (unreviewed entries).

Other members. Genes: rocD (EQG61_08785, A0A4Q1K8N8)
